Pathway: beta-Lactam resistance - Cereibacter azotoformans
KEGG pathway cazt01501
Organism: Cereibacter azotoformans (Prokaryotes > Bacteria > Alphaproteobacteria > Cereibacter)
Projected from a reference pathway through KEGG orthologs, so not all of it need apply to this organism.
Class: Human Diseases > Drug resistance: antimicrobial

[Interactions and regulation (reference wiring, genes placed by orthology)]
- LV780_11965 [ompU] activates beta-Lactam antibiotics.
- beta-Lactam antibiotics inhibits LV780_08165 [mrcA], mrdA, LV780_03150 [ftsI] and the complex of LV780_05415 [acrB]/LV780_17170 [adeB] + LV780_05410 [acrA]/LV780_17165 [adeA] + LV780_09015 [tolC].
- beta-Lactam antibiotics indirectly activates oppB group (oppB, LV780_13505 [oppA], LV780_13515 [oppC], LV780_13520 [oppF]).
- oppB group indirectly activates LV780_03885 [nagZ].
- LV780_17180 [adeS] indirectly activates LV780_17165 [adeA] and LV780_17170 [adeB].
- LV780_17175 [adeR] indirectly activates LV780_17165 [adeA] and LV780_17170 [adeB].

[Genes]
- LV780_11965: porin [K08720]
- LV780_03885: glycoside hydrolase family 3 protein [K01207; EC 3.2.1.52]
- LV780_13505: peptide ABC transporter substrate-binding protein [K15580]
- oppB (LV780_13510): oligopeptide ABC transporter permease OppB [K15581]
- LV780_13515: ABC transporter permease subunit [K15582]
- LV780_13520: ABC transporter ATP-binding protein [K10823]
- LV780_05410: efflux RND transporter periplasmic adaptor subunit [K03585]
- LV780_05415: efflux RND transporter permease subunit [K18138]
- LV780_17180: ATP-binding protein [K18143; EC 2.7.13.3]
- LV780_17175: response regulator [K18144]
- LV780_17165: efflux RND transporter periplasmic adaptor subunit [K18145]
- LV780_17170: multidrug efflux RND transporter permease subunit [K18146]
- LV780_09015: TolC family outer membrane protein [K12340]
- LV780_08165: PBP1A family penicillin-binding protein [K05366; EC 2.4.99.28, 3.4.16.4]
- mrdA (LV780_07270): penicillin-binding protein 2 [K05515; EC 3.4.16.4]
- LV780_03150: penicillin-binding protein 2 [K03587; EC 3.4.16.4]

[Modules complete in this genome]
- Multidrug resistance, efflux pump AdeABC (M00649)
